Protein export - Priestia megaterium QM B1551
KEGG pathway bmq03060
Organism: Priestia megaterium QM B1551 (Prokaryotes > Bacteria > Bacilli > Priestia)
Genes are placed on KEGG's reference pathway by orthology. The organism may not use every step.
Class: Genetic Information Processing > Folding, sorting and degradation

The protein export is the active transport of proteins from the cytoplasm to the exterior of the cell, or to the periplasmic compartment in Gram-negative bacteria. The sec dependent pathway is the general protein export system that transports newly synthesized proteins into or across the cell membrane. The translocation channel is formed from a conserved trimeric membrane protein complex, called the Sec61/SecY complex. The twin-arginine translocation (Tat) pathway is another protein transport system that transports folded proteins in bacteria, archaea, and chloroplasts. Many Tat systems comprise three functionally different membrane proteins, TatA, TatB, and TatC, but TatA and TatE seem to have overlapping functions, with TatA having by far the more important role.

Genes:
* secY (BMQ_0158): preprotein translocase, SecY subunit [K03076]
* secE (BMQ_0121): preprotein translocase, SecE subunit [K03073]
* secG (BMQ_5045): preprotein translocase, SecG subunit [K03075]
* secDF (BMQ_4634): protein-export membrane protein SecDF [K12257]
* yajC (BMQ_4639): preprotein translocase, YajC subunit [K03210]
* oxaA (BMQ_4015): membrane protein OxaA [K03217]
* oxaA (BMQ_5282): membrane protein OxaA [K03217]
* secA (BMQ_5097): preprotein translocase, SecA subunit [K03070; EC 7.4.2.8]
* ffh (BMQ_4215): signal recognition particle protein [K03106; EC 3.6.5.4]
* ftsY (BMQ_4217): signal recognition particle-docking protein FtsY [K03110]
* tatA (BMQ_0262): twin arginine-targeting protein translocase, TatA/E family protein [K03116]
* tatA (BMQ_0993): twin arginine-targeting protein translocase, TatA/E family protein [K03116]
* tatA (BMQ_1899): twin arginine-targeting protein translocase, TatA/E family protein [K03116]
* tatAD (BMQ_5094): Sec-independent protein translocase protein TatAD [K03116]
* tatC (BMQ_0263): twin arginine-targeting protein translocase TatC [K03118]
* tatCD (BMQ_5093): Sec-independent protein translocase protein TatCD [K03118]
* sipV (BMQ_1192): signal peptidase I V [K03100; EC 3.4.21.89]
* lepB (BMQ_3023): signal peptidase I [K03100; EC 3.4.21.89]
* sipS (BMQ_3207): signal peptidase I S [K03100; EC 3.4.21.89]
* sipM (BMQ_4208): signal peptidase I M [K03100; EC 3.4.21.89]
* lspA (BMQ_4259): signal peptidase II [K03101; EC 3.4.23.36]
